Pfreii (Penicillium-GEMs): lovastatin biosynthesis
Organism: Penicillium freii
5 reactions and 7 genes.
The model file names no subsystems; reactions are grouped by the subsystem or pathway that their identifiers have in BiGG, VMH, KEGG or MetaCyc, so a group may be only a fragment of its pathway.

reaction | equation | compartment | EC | gene rule | PMID
no name ENZRXN-22975 | H2O + dihydromonacolin L-[lovastatin nonaketide synthase] => dihydromonacolin L acid + lovastatin nonaketide synthase + H+ (PROTON_CCO-CYTOSOL) | several | - | KUM64259.1 | -
no name ENZRXN-22977 | dihydromonacolin L acid + NADPH + oxygen (OXYGEN-MOLECULE_CCO-CYTOSOL) + H+ (PROTON_CCO-CYTOSOL) => 3alpha-hydroxy-3,5-dihydromonacolin L acid + NADP+ + H2O | several | - | KUM62991.1 | -
no name ENZRXN-22978 | monacolin L acid + H+ (PROTON_CCO-CYTOSOL) + oxygen (OXYGEN-MOLECULE_CCO-CYTOSOL) + NADPH => NADP+ + H2O + monacolin J acid | several | - | KUM62991.1 | -
no name ENZRXN-22979 | (S)-2-methylbutanoyl-[2-methylbutanoate polyketide synthase] + monacolin J acid => a holo-2-methylbutanoate polyketide synthase + lovastatin acid | several | - | KUM55633.1 or KUM65222.1 | -
no name ENZRXN-22984 | 3 H+ (PROTON_CCO-CYTOSOL) + 2 NADPH + a holo-2-methylbutanoate polyketide synthase + 2 malonyl-CoA + S-adenosyl-L-methionine => 2 NADP+ + H2O + S-adenosyl-L-homocysteine + 2 CoA + 2 CO2 + (S)-2-methylbutanoyl-[2-methylbutanoate polyketide synthase] | several | - | KUM62362.1 or KUM62494.1 or KUM66194.1 | -